Carbohydrate metabolism > starch metabolism > degradation > phosphorylation > phosphoglucan, water dikinase (PWD)
Cardamine hirsuta, MapMan bin assignment (PLAZA 5.0)

Identifier: 3.2.3.1.2
Parent bin: Carbohydrate metabolism > starch metabolism > degradation > phosphorylation

Genes assigned to this bin (1):
- CARHR187040
